# External stimuli response > salinity > SOS (Salt Overly Sensitive) signalling pathway

Organism: Olea europaea
Source: MapMan bin assignment (PLAZA 5.0)

External stimuli response > salinity > SOS (Salt Overly Sensitive) signalling pathway > SOS3-SOS2 signalling (2):
Oeu037067.1 Oeu037071.1

External stimuli response > salinity > SOS (Salt Overly Sensitive) signalling pathway > pyridoxal kinase (SOS4/SNO1) (1):
- Oeu030810.1

External stimuli response > salinity > SOS (Salt Overly Sensitive) signalling pathway > regulatory factor (SOS5) (2):
Oeu019197.1, Oeu054146.1

Identifier: 26.6.1
Parent bin: External stimuli response > salinity
Child terms with annotated genes: External stimuli response > salinity > SOS (Salt Overly Sensitive) signalling pathway > SOS3-SOS2 signalling (2); External stimuli response > salinity > SOS (Salt Overly Sensitive) signalling pathway > pyridoxal kinase (SOS4/SNO1) (1); External stimuli response > salinity > SOS (Salt Overly Sensitive) signalling pathway > regulatory factor (SOS5) (2)
